MapMan bin: Protein homeostasis > ubiquitin-proteasome system > ubiquitin-fold protein conjugation > URM conjugation > ubiquitin-fold protein (URM1)
Species: Tarenaya hassleriana
Database: MapMan bin assignment (PLAZA 5.0)
Identifier: 19.2.2.7.1
Parent bin: Protein homeostasis > ubiquitin-proteasome system > ubiquitin-fold protein conjugation > URM conjugation

Genes assigned to this bin (1):
- THA.LOC104802008
